L-cysteine biosynthesis in Actinopolyspora xinjiangensis

Class: Amino-acid biosynthesis. Proteins placed by automatic annotation (unreviewed entries).

Sub-pathway: L-cysteine from L-homocysteine and L-serine
Step 1 of 2: cystathionine beta-synthase (EC 4.2.1.22). Genes: SAMN04487905_102308 (A0A1H0QMG2)
  L-homocysteine + L-serine = L,L-cystathionine + H2O [RHEA:10112]
